Pathway: Riboflavin metabolism - Bdellovibrio bacteriovorus Tiberius
KEGG pathway bbat00740
Organism: Bdellovibrio bacteriovorus Tiberius (Prokaryotes > Bacteria > Bdellovibrionota > Bdellovibrio)
Genes are placed on KEGG's reference pathway by orthology. The organism may not use every step.
Class: Metabolism > Metabolism of cofactors and vitamins

## Riboflavin biosynthesis, plants and bacteria, GTP => riboflavin/FMN/FAD (module M00125, partly present)
(1) GTP => 2,5-Diamino-6-(5-phospho-D-ribosylamino)pyrimidin-4(3H)-one. GTP + 4 H2O <=> Formate + 2,5-Diamino-6-(5-phospho-D-ribosylamino)pyrimidin-4(3H)-one + 2 Orthophosphate (R00425, EC 3.5.4.25). Catalysed by 3,4-dihydroxy 2-butanone 4-phosphate synthase / GTP cyclohydrolase II: ribA (Bdt_2970).
(2) 2,5-Diamino-6-(5-phospho-D-ribosylamino)pyrimidin-4(3H)-one => 5-Amino-6-(5'-phosphoribosylamino)uracil. 2,5-Diamino-6-(5-phospho-D-ribosylamino)pyrimidin-4(3H)-one + H2O <=> 5-Amino-6-(5'-phosphoribosylamino)uracil + Ammonia (R03459, EC 3.5.4.26). Catalysed by diaminohydroxyphosphoribosylaminopyrimidine deaminase / 5-amino-6-(5-phosphoribosylamino)uracil reductase: ribD (Bdt_3449).
(3) 5-Amino-6-(5'-phosphoribosylamino)uracil => 5-Amino-6-(5'-phospho-D-ribitylamino)uracil. 5-Amino-6-(5'-phospho-D-ribitylamino)uracil + NADP+ <=> 5-Amino-6-(5'-phosphoribosylamino)uracil + NADPH + H+ (R03458, EC 1.1.1.193). Catalysed by diaminohydroxyphosphoribosylaminopyrimidine deaminase / 5-amino-6-(5-phosphoribosylamino)uracil reductase: ribD.
(4) 5-Amino-6-(5'-phospho-D-ribitylamino)uracil => 5-Amino-6-(1-D-ribitylamino)uracil. Reaction R07280. No gene is listed for this step.
(5) New starting compound: D-Ribulose 5-phosphate => L-3,4-Dihydroxybutan-2-one 4-phosphate. D-Ribulose 5-phosphate <=> L-3,4-Dihydroxybutan-2-one 4-phosphate + Formate (R07281, EC 4.1.99.12). Catalysed by 3,4-dihydroxy 2-butanone 4-phosphate synthase / GTP cyclohydrolase II: ribA.
(6) 5-Amino-6-(1-D-ribitylamino)uracil + L-3,4-Dihydroxybutan-2-one 4-phosphate => 6,7-Dimethyl-8-(D-ribityl)lumazine. 5-Amino-6-(1-D-ribitylamino)uracil + L-3,4-Dihydroxybutan-2-one 4-phosphate <=> 6,7-Dimethyl-8-(D-ribityl)lumazine + 2 H2O + Orthophosphate (R04457, EC 2.5.1.78). Catalysed by 6,7-dimethyl-8-ribityllumazine synthase: ribH (Bdt_2969).
(7) 6,7-Dimethyl-8-(D-ribityl)lumazine => Riboflavin. 2 6,7-Dimethyl-8-(D-ribityl)lumazine <=> Riboflavin + 5-Amino-6-(1-D-ribitylamino)uracil (R00066, EC 2.5.1.9). Catalysed by riboflavin synthase: ribB (Bdt_2971).
(8) Riboflavin => FMN. ATP + Riboflavin <=> ADP + FMN (R00549, EC 2.7.1.26). Catalysed by riboflavin kinase / FMN adenylyltransferase: ribC (Bdt_1496).
(9) FMN => FAD. ATP + FMN <=> Diphosphate + FAD (R00161, EC 2.7.7.2). Catalysed by riboflavin kinase / FMN adenylyltransferase: ribC.

## Further reactions
Dimethylallyl diphosphate => Dimethylallyl phosphate. Dimethylallyl diphosphate + H2O <=> Dimethylallyl phosphate + Orthophosphate (R12896, EC 3.6.1.-). Catalysed by ADP-ribose diphosphatase: nudF (Bdt_3106).

## Compounds on the reference map, across all species
FAD; GTP; FMN; D-Ribulose 5-phosphate; Dimethylallyl diphosphate; Riboflavin; Ribitol; Reduced riboflavin; 5-Amino-6-(5'-phosphoribosylamino)uracil; 2,5-Diamino-6-(5-phospho-D-ribosylamino)pyrimidin-4(3H)-one; FADH2; Prenol; Lumichrome; Reduced FMN; Dimethylbenzimidazole; 6,7-Dimethyl-8-(D-ribityl)lumazine; 5-Amino-6-(5'-phospho-D-ribitylamino)uracil; 5-Amino-6-(1-D-ribitylamino)uracil; 7-Hydroxy-6-methyl-8-ribityllumazine; L-3,4-Dihydroxybutan-2-one 4-phosphate; 2-Amino-5-formylamino-6-(5-phospho-D-ribosylamino)pyrimidin-4(3H)-one; 2,5-Diamino-6-(5-phospho-D-ribitylamino)pyrimidin-4(3H)-one; Dimethylallyl phosphate; Prenylated FMNH2

## Related pathways
Pentose phosphate pathway; Pentose and glucuronate interconversions; Purine metabolism; Porphyrin metabolism; Terpenoid backbone biosynthesis
